# Butanoate metabolism - Pseudoalteromonas piratica
KEGG pathway pseo00650
Organism: Pseudoalteromonas piratica (Prokaryotes > Bacteria > other Gammaproteobacteria > Pseudoalteromonas)
Derived from the reference map by orthology, which does not show that the pathway is active here.
Class: Metabolism > Carbohydrate metabolism

[Ketone body biosynthesis, acetyl-CoA => acetoacetate/3-hydroxybutyrate/acetone (module M00088, partly present)]
1. Acetyl-CoA <=> Acetoacetyl-CoA. 2 Acetyl-CoA <=> CoA + Acetoacetyl-CoA (R00238, EC 2.3.1.9). Catalysed by acetyl-CoA C-acetyltransferase: OM33_10720.
2. Acetoacetyl-CoA + Acetyl-CoA => (S)-3-Hydroxy-3-methylglutaryl-CoA. Reaction R01978. No gene is listed for this step.
3. (S)-3-Hydroxy-3-methylglutaryl-CoA => Acetoacetate + Acetyl-CoA. (S)-3-Hydroxy-3-methylglutaryl-CoA <=> Acetyl-CoA + Acetoacetate (R01360, EC 4.1.3.4). Catalysed by hydroxymethylglutaryl-CoA lyase: OM33_10690.
4. Acetoacetate <=> (R)-3-Hydroxybutanoate. (R)-3-Hydroxybutanoate + NAD+ <=> Acetoacetate + NADH + H+ (R01361, EC 1.1.1.30). Catalysed by 3-hydroxybutyrate dehydrogenase: OM33_15545.
5. From the product of step 3: Acetoacetate => Acetone. Reaction R01366. No gene is listed for this step.

[Further reactions]
- Succinate semialdehyde => Succinate. Succinate semialdehyde + NAD+ + H2O <=> Succinate + NADH + H+ (R00713, EC 1.2.1.16). Catalysed by succinate-semialdehyde dehydrogenase / glutarate-semialdehyde dehydrogenase: gabD (OM33_00960).
- Succinate semialdehyde => Succinate. Succinate semialdehyde + NADP+ + H2O <=> Succinate + NADPH + H+ (R00714, EC 1.2.1.16, 1.2.1.79). Catalysed by succinate-semialdehyde dehydrogenase / glutarate-semialdehyde dehydrogenase: gabD.
- Acetoacetate <=> Acetoacetyl-CoA. Succinyl-CoA + Acetoacetate <=> Succinate + Acetoacetyl-CoA (R00410, EC 2.8.3.5). Catalysed by 3-oxoacid CoA-transferase subunit A: OM33_10685, OM33_15550; 3-oxoacid CoA-transferase subunit B: OM33_10680, OM33_15555.
- Succinate <=> Fumarate. Quinone + Succinate <=> Hydroquinone + Fumarate (R02164, EC 1.3.5.1). Catalysed by succinate dehydrogenase flavoprotein subunit: sdhA (OM33_10955); succinate dehydrogenase iron-sulfur subunit: sdhB (OM33_10950); succinate dehydrogenase cytochrome b subunit: sdhC (OM33_10965); succinate dehydrogenase membrane anchor subunit: sdhD (OM33_10960).
- Pyruvate => (S)-2-Acetolactate. (S)-2-Acetolactate + CO2 <=> 2 Pyruvate (R00226, EC 2.2.1.6). Catalysed by acetolactate synthase I/II/III large subunit: OM33_01730, OM33_18460; acetolactate synthase I/III small subunit: ilvH (OM33_18455); acetolactate synthase II small subunit: OM33_01725.
- Crotonoyl-CoA => Butanoyl-CoA. Butanoyl-CoA + NAD+ <=> Crotonoyl-CoA + NADH + H+ (R01171, EC 1.3.1.44). Catalysed by enoyl-[acyl-carrier protein] reductase / trans-2-enoyl-CoA reductase (NAD+): OM33_14400.
- Crotonoyl-CoA <=> (S)-3-Hydroxybutanoyl-CoA. (S)-3-Hydroxybutanoyl-CoA <=> Crotonoyl-CoA + H2O (R03026, EC 4.2.1.17). Catalysed by 3-hydroxyacyl-CoA dehydrogenase / enoyl-CoA hydratase / 3-hydroxybutyryl-CoA epimerase: fadJ (OM33_07315); 3-hydroxyacyl-CoA dehydrogenase / enoyl-CoA hydratase / 3-hydroxybutyryl-CoA epimerase / enoyl-CoA isomerase: fadB (OM33_03280).
- (S)-3-Hydroxybutanoyl-CoA <=> Acetoacetyl-CoA. (S)-3-Hydroxybutanoyl-CoA + NAD+ <=> Acetoacetyl-CoA + NADH + H+ (R01975, EC 1.1.1.35). Catalysed by 3-hydroxyacyl-CoA dehydrogenase / enoyl-CoA hydratase / 3-hydroxybutyryl-CoA epimerase: fadJ; 3-hydroxyacyl-CoA dehydrogenase / enoyl-CoA hydratase / 3-hydroxybutyryl-CoA epimerase / enoyl-CoA isomerase: fadB.
- (S)-3-Hydroxybutanoyl-CoA <=> (R)-3-Hydroxybutanoyl-CoA (R03276, EC 5.1.2.3). Catalysed by 3-hydroxyacyl-CoA dehydrogenase / enoyl-CoA hydratase / 3-hydroxybutyryl-CoA epimerase: fadJ; 3-hydroxyacyl-CoA dehydrogenase / enoyl-CoA hydratase / 3-hydroxybutyryl-CoA epimerase / enoyl-CoA isomerase: fadB.
- (R)-3-Hydroxybutanoyl-CoA <=> Acetoacetyl-CoA. (R)-3-Hydroxybutanoyl-CoA + NADP+ <=> Acetoacetyl-CoA + NADPH + H+ (R01977, EC 1.1.1.36). Catalysed by acetoacetyl-CoA reductase: OM33_20845.
- (R)-3-Hydroxybutanoyl-CoA <=> Poly-beta-hydroxybutyrate. n (R)-3-Hydroxybutanoyl-CoA <=> Poly-beta-hydroxybutyrate + n CoA (R04254, EC 2.3.1.304). Catalysed by poly[(R)-3-hydroxyalkanoate] polymerase subunit PhaC: OM33_20835.
- Glutaconyl-1-CoA => Crotonoyl-CoA. Glutaconyl-1-CoA <=> Crotonoyl-CoA + CO2 (R03028, EC 1.3.8.6, 7.2.4.5). Catalysed by carboxybiotin decarboxylase: OM33_13300.
